Organism: Mycolicibacterium sphagni. Proteins placed by automatic annotation (unreviewed entries).

Sub-pathway: (S)-ureidoglycolate from allantoate (aminidohydrolase route)
Step 1 of 1: allantoicase (EC 3.5.3.4). Genes: alc (CG716_17335, A0A255DFZ0), alc (CG716_12005, A0A255DJS1)
  allantoate + H2O = (S)-ureidoglycolate + urea [RHEA:11016]

Pathway: (S)-allantoin degradation (nitrogen metabolism) in Mycolicibacterium sphagni.
